# Neuroactive ligand signaling - Montipora capricornis (leaf plate montipora)
KEGG pathway mcaz04082
Organism: Montipora capricornis (leaf plate montipora) (Eukaryotes > Animals > other Eumetazoa > Cnidarians)
Projected from a reference pathway through KEGG orthologs, so not all of it need apply to this organism.
Only part of this genome's gene assignments is listed here.
Class: Environmental Information Processing > Signaling molecules and interaction

Interactions and regulation (reference wiring, genes placed by orthology):
Key: -> activation, -| inhibition, => induced expression, =| repressed expression, --- binding, -+- dissociation, ..> indirect effect, -/- lost interaction, ... state change.
138040913 [GNAQ] -> 138049938 [PLCB]
138049938 [PLCB] is linked to 138014453 [PRKCA] via Diacylglycerol
L-Glutamate is linked to 138043292 [GRM2] group (138043292 [GRM2], 138013446 [GRM3], 138027431 [GRM3], 138028338 [GRM3], 138028526 [GRM3], 138045484 [GRM3], 138032414 [GRM7], 138029010 [GRM8]), 138033431 [GRIA2], 138021198 [GRIK2] and 138030269 [SLC1A6] (relation type not given)
138043292 [GRM2] group -> 138022961 [GNB5] group (138022961 [GNB5], 138015043 [GNAI], 138021858 [GNAO], 138051511 [GNB1])
138022961 [GNB5] group -| 138031304 [ADCY3]/138060207 [ADCY6]/138049946 [ADCY9]
Sodium cation is linked to 138033431 [GRIA2] (relation type not given)
138021615 [GNAS] -> 138031304 [ADCY3]/138060207 [ADCY6]/138049946 [ADCY9]
L-Adrenaline/L-Noradrenaline is linked to 138040999 [ADRA1D] group (138040999 [ADRA1D], 138015820 [ADRA1A], 138021872 [ADRA1A], 138028493 [ADRA1A], 138032637 [ADRA1A], 138041424 [ADRA1A], 138049032 [ADRA1A], 138049033 [ADRA1A]), 138057802 [ADRB1] group (138057802 [ADRB1], 138019201 [ADRB2], 138027093 [ADRB2], 138027094 [ADRB2], 138027851 [ADRB2], 138032145 [ADRB2], 138032872 [ADRB2], 138036714 [ADRB2], 138038171 [ADRB2], 138044071 [ADRB2], 138049675 [ADRB2], 138056916 [ADRB2], 138059018 [ADRB2], 138060280 [ADRB2]) and 138042665 [SLC6A2] (relation type not given)
138040999 [ADRA1D] group -> 138040913 [GNAQ]
138057802 [ADRB1] group -> 138021615 [GNAS]
L-Adrenaline/L-Noradrenaline is linked to 138043599 [SLC18A1_2] (relation type not given)
Sodium cation/Calcium cation is linked to 138021198 [GRIK2] (relation type not given)
Histamine is linked to 138017706 [HRH2] group (138017706 [HRH2], 138029503 [HRH2], 138029958 [HRH2], 138033227 [HRH2], 138033562 [HRH2], 138033564 [HRH2], 138037441 [HRH2], 138038084 [HRH2], 138041441 [HRH2], 138042757 [HRH2], 138044381 [HRH2], 138050334 [HRH2], 138050772 [HRH2]) (relation type not given)
138017706 [HRH2] group -> 138021615 [GNAS]
Histamine is linked to 138043599 [SLC18A1_2] (relation type not given)
4-Aminobutanoate is linked to 138021718 [GABBR] group (138021718 [GABBR], 138021720 [GABBR], 138028573 [GABBR], 138035184 [GABBR], 138040041 [GABBR], 138044149 [GABBR], 138052398 [GABBR]), 138013463 [GABRA] group (138013463 [GABRA], 138057089 [GABRA], 138057096 [GABRA], 138057108 [GABRA], 138057922 [GABRA], 138026735 [GABRB], 138042206 [GABRB], 138044177 [GABRB], 138046555 [GABRB], 138024198 [GABRG], 138013516 [GABRQ]) and 138046833 [SLC6A1] (relation type not given)
138021718 [GABBR] group -> 138022961 [GNB5] group
Glycine is linked to 138042664 [SLC6A5_9] (relation type not given)
4-Aminobutanoate is linked to 138021561 [SLC32A]/138030309 [SLC32A]/138055894 [SLC32A] (relation type not given)
ATP/ADP/UTP is linked to 138053970 [P2RY4] (relation type not given)
138053970 [P2RY4] -> 138040913 [GNAQ]
Acetylcholine is linked to 138016496 [CHRNA3]/138024152 [CHRNA7]/138024480 [CHRNA7] (relation type not given)
Glycine is linked to 138021561 [SLC32A]/138030309 [SLC32A]/138055894 [SLC32A] (relation type not given)
ATP is linked to 138046948 [P2RX4] (relation type not given)
ATP is linked to 138040791 [ADORA1]/138044126 [ADORA1]/138036893 [ADORA3] (relation type not given)
138040791 [ADORA1]/138044126 [ADORA1]/138036893 [ADORA3] -> 138021615 [GNAS]
Adenosine is linked to 138021855 [ADORA2A] group (138021855 [ADORA2A], 138023410 [ADORA2A], 138025208 [ADORA2A], 138027386 [ADORA2A], 138037962 [ADORA2A], 138040457 [ADORA2A], 138041134 [ADORA2A], 138041891 [ADORA2A], 138043327 [ADORA2A], 138043438 [ADORA2A], 138046410 [ADORA2A], 138051487 [ADORA2A], 138051760 [ADORA2A], 138056040 [ADORA2A], 138028626 [ADORA2B], 138029573 [ADORA2B], 138030813 [ADORA2B], 138038015 [ADORA2B], 138039873 [ADORA2B], 138040762 [ADORA2B], 138040805 [ADORA2B], 138041592 [ADORA2B], 138042292 [ADORA2B], 138045844 [ADORA2B], 138055232 [ADORA2B], 138057575 [ADORA2B], 138057577 [ADORA2B], 138057849 [ADORA2B], 138058108 [ADORA2B]) (relation type not given)
138021855 [ADORA2A] group -> 138022961 [GNB5] group
Sodium cation/Calcium cation is linked to 138046948 [P2RX4] (relation type not given)
Sodium cation/Calcium cation is linked to 138016496 [CHRNA3]/138024152 [CHRNA7]/138024480 [CHRNA7] (relation type not given)
138057695 [MC4R] -> 138021615 [GNAS]
Dopamine is linked to 138054547 [DRD5]/138056333 [DRD5] (relation type not given)
138054547 [DRD5]/138056333 [DRD5] -> 138021615 [GNAS]
Dopamine is linked to 138043599 [SLC18A1_2] (relation type not given)
138016420 [OPRK1]/138054348 [OPRM1] -> 138022961 [GNB5] group
138050403 [TACR1] -> 138040913 [GNAQ]
Serotonin is linked to 138043520 [HTR4] group (138043520 [HTR4], 138050737 [HTR4], 138059992 [HTR4], 138020333 [HTR6]) and 138046412 [HTR1] (relation type not given)
138046412 [HTR1] -> 138022961 [GNB5] group
138043520 [HTR4] group -> 138021615 [GNAS]
138016599 [TACR2]/138017669 [TACR2] -> 138040913 [GNAQ]
138019743 [TACR3]/138050607 [TACR3] -> 138040913 [GNAQ]
Serotonin is linked to 138043599 [SLC18A1_2] (relation type not given)

Genes:
138053047: acetylcholinesterase [K01049; EC 3.1.1.7]
138014453: classical protein kinase C alpha type [K02677; EC 2.7.11.13]
138015820: alpha-1A adrenergic receptor-like [K04135]
138021872: alpha-1A adrenergic receptor-like isoform X1 [K04135]
138028493: histamine H2 receptor-like [K04135]
138032637: alpha-1A adrenergic receptor-like [K04135]
138041424: alpha-1A adrenergic receptor-like [K04135]
138049032: alpha-1A adrenergic receptor-like [K04135]
138049033: alpha-1A adrenergic receptor-like [K04135]
138040999: alpha-1A adrenergic receptor-like [K04137]
138057802: melatonin receptor type 1A-like [K04141]
138019201: histamine H2 receptor-like [K04142]
138027093: histamine H2 receptor-like [K04142]
138027094: histamine H2 receptor-like [K04142]
138027851: beta-2 adrenergic receptor-like [K04142]
138032145: beta-2 adrenergic receptor-like [K04142]
138032872: beta-2 adrenergic receptor-like [K04142]
138036714: thyrotropin-releasing hormone receptor-like [K04142]
138038171: alpha-1A adrenergic receptor-like [K04142]
138044071: D(1A) dopamine receptor-like [K04142]
138049675: beta-2 adrenergic receptor-like [K04142]
138056916: beta-2 adrenergic receptor-like [K04142]
138059018: beta-4C adrenergic receptor-like [K04142]
138060280: trace amine-associated receptor 13c-like [K04142]
138017706: substance-K receptor-like [K04150]
138029503: histamine H2 receptor-like [K04150]
138029958: histamine H2 receptor-like [K04150]
138033227: melatonin receptor type 1B-B-like [K04150]
138033562: histamine H2 receptor-like [K04150]
138033564: histamine H2 receptor-like [K04150]
138037441: histamine H2 receptor-like [K04150]
138038084: histamine H2 receptor-like [K04150]
138041441: neuropeptide FF receptor 2-like [K04150]
138042757: octopamine receptor beta-1R-like [K04150]
138044381: trace amine-associated receptor 1-like [K04150]
138050334: adenosine receptor A2a-like [K04150]
138050772: histamine H2 receptor-like [K04150]
138046412: adenosine receptor A3-like [K04153]
138043520: 5-hydroxytryptamine receptor 4-like [K04160]
138050737: D(1)-like dopamine receptor [K04160]
138059992: D(1C) dopamine receptor-like [K04160]
138020333: 5-hydroxytryptamine receptor 6 [K04162]
138057695: melanocyte-stimulating hormone receptor-like [K04202]
138016420: kappa-type opioid receptor-like [K04214]
138054348: mu-type opioid receptor [K04215]
138050403: substance-P receptor-like [K04222]
138016599: substance-K receptor-like [K04223]
138017669: QRFP-like peptide receptor [K04223]
138019743: tachykinin-like peptides receptor 86C isoform X1 [K04224]
138050607: tachykinin-like peptides receptor 86C [K04224]
138040791: adenosine receptor A1-like [K04265]
138044126: beta-4C adrenergic receptor-like [K04265]
138021855: D(1A) dopamine receptor-like [K04266]
138023410: adenosine receptor A2a-like [K04266]
138025208: adenosine receptor A2a-like [K04266]
138027386: adenosine receptor A2b-like [K04266]
138037962: adenosine receptor A1-like [K04266]
138040457: histamine H2 receptor-like [K04266]
138041134: adenosine receptor A2b-like [K04266]
138041891: adenosine receptor A2a-like [K04266]
138043327: adenosine receptor A2a-like [K04266]
138043438: adenosine receptor A2b-like [K04266]
138046410: adenosine receptor A2b-like [K04266]
138051487: alpha-1A adrenergic receptor-like [K04266]
138051760: adenosine receptor A2a-like [K04266]
138056040: adenosine receptor A2a-like [K04266]
138028626: histamine H2 receptor-like [K04267]
138029573: adenosine receptor A2b-like [K04267]
138030813: adenosine receptor A2b-like [K04267]
138038015: adenosine receptor A2b-like [K04267]
138039873: histamine H2 receptor-like [K04267]
138040762: melanocyte-stimulating hormone receptor-like [K04267]
138040805: histamine H2 receptor-like [K04267]
138041592: adenosine receptor A2b-like [K04267]
138042292: neuropeptide FF receptor 1-like [K04267]
138045844: melanocyte-stimulating hormone receptor-like [K04267]
138055232: adenosine receptor A1-like [K04267]
138057575: adenosine receptor A2b-like [K04267]
138057577: adenosine receptor A2b-like [K04267]
138057849: adenosine receptor A2b-like [K04267]
138058108: adenosine receptor A2b-like [K04267]
138036893: adenosine receptor A3-like [K04268]
138053970: P2Y purinoceptor 4 [K04271]
138021858: guanine nucleotide-binding protein G(o) subunit alpha [K04534]
138051511: guanine nucleotide-binding protein G(I)/G(S)/G(T) subunit beta-1 [K04536]
138022961: guanine nucleotide-binding protein subunit beta-5 [K04539]
138043292: metabotropic glutamate receptor 2 [K04605]
138013446: metabotropic glutamate receptor-like [K04606]
138027431: metabotropic glutamate receptor 3-like [K04606]
138028338: metabotropic glutamate receptor 3-like isoform X1 [K04606]
138028526: metabotropic glutamate receptor 3-like [K04606]
138045484: metabotropic glutamate receptor 3-like isoform X1 [K04606]
138032414: metabotropic glutamate receptor 7 [K04609]
138029010: metabotropic glutamate receptor 8 [K04610]
138021718: gamma-aminobutyric acid type B receptor subunit 1-like [K04615]
138021720: gamma-aminobutyric acid type B receptor subunit 1-like isoform X1 [K04615]
138028573: gamma-aminobutyric acid type B receptor subunit 2-like isoform X1 [K04615]
138035184: gamma-aminobutyric acid type B receptor subunit 1-like [K04615]
138040041: gamma-aminobutyric acid type B receptor subunit 2-like [K04615]
138044149: gamma-aminobutyric acid type B receptor subunit 2-like [K04615]
138052398: gamma-aminobutyric acid type B receptor subunit 2-like [K04615]
138015043: guanine nucleotide-binding protein G(i) subunit alpha [K04630]
138021615: guanine nucleotide-binding protein G(s) subunit alpha [K04632]
138040913: guanine nucleotide-binding protein G(q) subunit alpha [K04634]
138016496: nicotinic acetylcholine receptor alpha-3 [K04805]
138024152: neuronal acetylcholine receptor subunit beta-3-like isoform X1 [K04809]
138024480: neuronal acetylcholine receptor subunit alpha-7-like [K04809]
138046833: sodium- and chloride-dependent GABA transporter 1-like isoform X1 [K05034]
138042665: solute carrier family 6 (neurotransmitter transporter, noradrenalin) member 2 [K05035]
138042664: solute carrier family 6 (neurotransmitter transporter, glycine) member 5/9 [K05038]
138013463: gamma-aminobutyric acid receptor subunit gamma-2-like [K05175]
138057089: gamma-aminobutyric acid receptor subunit alpha-1-like isoform X1 [K05175]
138057096: gamma-aminobutyric acid receptor subunit alpha-1-like isoform X1 [K05175]
138057108: gamma-aminobutyric acid receptor subunit alpha-6-like isoform X1 [K05175]
138057922: gamma-aminobutyric acid receptor subunit beta-like [K05175]
138026735: gamma-aminobutyric acid receptor subunit beta-like [K05181]
138042206: gamma-aminobutyric acid receptor subunit beta-like [K05181]
138044177: gamma-aminobutyric acid receptor subunit beta-2-like [K05181]
138046555: gamma-aminobutyric acid receptor subunit beta-2-like [K05181]
138024198: gamma-aminobutyric acid receptor subunit alpha-5-like [K05186]
138013516: gamma-aminobutyric acid receptor subunit theta [K05192]
138033431: glutamate receptor 2 [K05198]
138021198: glutamate receptor, ionotropic kainate 2 [K05202]
138046948: P2X purinoceptor 4-like [K05218]
138030269: solute carrier family 1 (high affinity glutamate/aspartate transporter), member 6 [K05617]
138054547: D(5)-like dopamine receptor [K05840]
138056333: D(1) dopamine receptor-like [K05840]
138049938: 1-phosphatidylinositol 4,5-bisphosphate phosphodiesterase beta-1-like isoform X1 [K05858; EC 3.1.4.11]
138031304: adenylate cyclase 3 [K08043; EC 4.6.1.1]
138060207: adenylate cyclase 6 [K08046; EC 4.6.1.1]
138049946: adenylate cyclase 9 [K08049; EC 4.6.1.1]
138043599: MFS transporter, DHA1 family, solute carrier family 18 (vesicular amine transporter), member A1/2 [K08155]
138023091: high-affinity choline transporter 1-like [K14387]
138021561: vesicular inhibitory amino acid transporter-like [K15015]
138030309: vesicular inhibitory amino acid transporter-like [K15015]
138055894: vesicular inhibitory amino acid transporter-like [K15015]
